Riboflavin metabolism in Spirosoma endophyticum DSM 26130
Subsystem of EMBL GEMs Spirosoma endophyticum DSM 26130, a genome-scale metabolic model of Spirosoma endophyticum DSM 26130. It holds 3 reactions and 4 genes.
The model file names no subsystems; reactions are grouped by the subsystem or pathway that their identifiers have in BiGG, VMH, KEGG or MetaCyc, so a group may be only a fragment of its pathway.

1. ACP1 FMN (ACP1_FMN), EC 3.1.3.2
   FMN + H2O → Phosphate + Riboflavin  (cytosol)
   Genes: WP_093833287.1

2. GTP cyclohydrolase II (GTPCII)
   GTP + 3 H2O → Formate + 2 H+ + Diphosphate + 2 5 Diamino 6 hydroxy 4 5 phosphoribosylamino pyrimidine  (cytosol)
   Genes: WP_093826389.1 or WP_093827161.1

3. Diaminohydroxyphosphoribosylaminopyrimidine deaminase (DHPPDA)
   H+ + H2O + 2 5 Diamino 6 hydroxy 4 5 phosphoribosylamino pyrimidine → 5-Amino-6-(5'-phosphoribosylamino)uracil + Ammonium  (cytosol)
   Genes: WP_093828256.1

Genes: WP_093833287.1, WP_093828256.1, WP_093826389.1, WP_093827161.1